Organism: Anaerohalosphaera lusitana ST-NAGAB-D1, genome GCF_002007645.1 (Planctomycetota); 6 of 6 orthologous groups of one pathway present.

- RnfA, Na+-translocating ferredoxin:NAD+ oxidoreductase RNF, RnfA subunit (COG4657; EC 7.2.1.2): STSP2_RS02465 (WP_146659545.1, 196 aa)
  2 reduced [2Fe-2S]-[ferredoxin] + Na(+)(in) + NAD(+) + H(+) = 2 oxidized [2Fe-2S]-[ferredoxin] + Na(+)(out) + NADH
- RnfB, Na+-translocating ferredoxin:NAD+ oxidoreductase RNF, RnfB subunit (COG2878; EC 7.2.1.2): STSP2_RS02470 (WP_146659547.1, 290 aa)
  2 reduced [2Fe-2S]-[ferredoxin] + Na(+)(in) + NAD(+) + H(+) = 2 oxidized [2Fe-2S]-[ferredoxin] + Na(+)(out) + NADH
- RnfC, Na+-translocating ferredoxin:NAD+ oxidoreductase  RNF, RnfC subunit (COG4656; EC 7.2.1.2): STSP2_RS02445 (WP_257788006.1, 455 aa), STSP2_RS13965 (WP_146663358.1, 1187 aa)
  2 reduced [2Fe-2S]-[ferredoxin] + Na(+)(in) + NAD(+) + H(+) = 2 oxidized [2Fe-2S]-[ferredoxin] + Na(+)(out) + NADH
- RnfD, Na+-translocating ferredoxin:NAD+ oxidoreductase  RNF, RnfD subunit (COG4658; EC 7.2.1.2): STSP2_RS02450 (WP_146659539.1, 350 aa), STSP2_RS12925 (WP_146663172.1, 326 aa)
  2 reduced [2Fe-2S]-[ferredoxin] + Na(+)(in) + NAD(+) + H(+) = 2 oxidized [2Fe-2S]-[ferredoxin] + Na(+)(out) + NADH
- RnfE, Na+-translocating ferredoxin:NAD+ oxidoreductase  RNF, RnfE subunit (COG4660; EC 7.2.1.2): STSP2_RS02460 (WP_146659543.1, 210 aa)
  2 reduced [2Fe-2S]-[ferredoxin] + Na(+)(in) + NAD(+) + H(+) = 2 oxidized [2Fe-2S]-[ferredoxin] + Na(+)(out) + NADH
- RnfG, Na+-translocating ferredoxin:NAD+ oxidoreductase RNF, RnfG subunit (COG4659; EC 7.2.1.2): STSP2_RS02455 (WP_146659541.1, 205 aa)
  2 reduced [2Fe-2S]-[ferredoxin] + Na(+)(in) + NAD(+) + H(+) = 2 oxidized [2Fe-2S]-[ferredoxin] + Na(+)(out) + NADH

Pathway or system: Na+-translocating Fd:NADH oxidoreductase.
